# Fatty acid degradation - Acinetobacter radioresistens
KEGG pathway arj00071
Organism: Acinetobacter radioresistens (Prokaryotes > Bacteria > other Gammaproteobacteria > Acinetobacter)
Projected from a reference pathway through KEGG orthologs, so not all of it need apply to this organism.
Only part of this genome's gene assignments is listed here.
Class: Metabolism > Lipid metabolism

[beta-Oxidation (module M00087, complete in this genome)]
1) Palmitoyl-CoA => trans-Hexadec-2-enoyl-CoA. Palmitoyl-CoA + FAD <=> trans-Hexadec-2-enoyl-CoA + FADH2 (R01279, EC 1.3.8.7, 1.3.8.8). Catalysed by acyl-CoA dehydrogenase: DOM24_05865, DOM24_06460; long-chain-acyl-CoA dehydrogenase: DOM24_08875, DOM24_12600.
2) trans-Hexadec-2-enoyl-CoA <=> (S)-3-Hydroxyhexadecanoyl-CoA. (S)-3-Hydroxyhexadecanoyl-CoA <=> trans-Hexadec-2-enoyl-CoA + H2O (R04738, EC 4.2.1.17). Catalysed by enoyl-CoA hydratase: DOM24_06740, DOM24_14435; 3-hydroxyacyl-CoA dehydrogenase / enoyl-CoA hydratase / 3-hydroxybutyryl-CoA epimerase: DOM24_02800; 3-hydroxyacyl-CoA dehydrogenase / enoyl-CoA hydratase / 3-hydroxybutyryl-CoA epimerase / enoyl-CoA isomerase: DOM24_01095.
3) (S)-3-Hydroxyhexadecanoyl-CoA <=> 3-Oxopalmitoyl-CoA. (S)-3-Hydroxyhexadecanoyl-CoA + NAD+ <=> 3-Oxopalmitoyl-CoA + NADH + H+ (R04737, EC 1.1.1.35). Catalysed by 3-hydroxyacyl-CoA dehydrogenase / enoyl-CoA hydratase / 3-hydroxybutyryl-CoA epimerase: DOM24_02800; 3-hydroxyacyl-CoA dehydrogenase / enoyl-CoA hydratase / 3-hydroxybutyryl-CoA epimerase / enoyl-CoA isomerase: DOM24_01095.
4) 3-Oxopalmitoyl-CoA <=> Tetradecanoyl-CoA + Acetyl-CoA. Tetradecanoyl-CoA + Acetyl-CoA <=> CoA + 3-Oxopalmitoyl-CoA (R03991, EC 2.3.1.16). Catalysed by acetyl-CoA acyltransferase: DOM24_01090.
5) Tetradecanoyl-CoA => trans-Tetradec-2-enoyl-CoA. Tetradecanoyl-CoA + FAD <=> trans-Tetradec-2-enoyl-CoA + FADH2 (R03990, EC 1.3.8.7, 1.3.8.8). Catalysed by acyl-CoA dehydrogenase: DOM24_05865, DOM24_06460; long-chain-acyl-CoA dehydrogenase: DOM24_08875, DOM24_12600.
6) trans-Tetradec-2-enoyl-CoA <=> (S)-3-Hydroxytetradecanoyl-CoA. (S)-3-Hydroxytetradecanoyl-CoA <=> trans-Tetradec-2-enoyl-CoA + H2O (R04740, EC 4.2.1.17). Catalysed by enoyl-CoA hydratase: DOM24_06740, DOM24_14435; 3-hydroxyacyl-CoA dehydrogenase / enoyl-CoA hydratase / 3-hydroxybutyryl-CoA epimerase: DOM24_02800; 3-hydroxyacyl-CoA dehydrogenase / enoyl-CoA hydratase / 3-hydroxybutyryl-CoA epimerase / enoyl-CoA isomerase: DOM24_01095.
7) (S)-3-Hydroxytetradecanoyl-CoA <=> 3-Oxotetradecanoyl-CoA. (S)-3-Hydroxytetradecanoyl-CoA + NAD+ <=> 3-Oxotetradecanoyl-CoA + NADH (R04739, EC 1.1.1.35). Catalysed by 3-hydroxyacyl-CoA dehydrogenase / enoyl-CoA hydratase / 3-hydroxybutyryl-CoA epimerase: DOM24_02800; 3-hydroxyacyl-CoA dehydrogenase / enoyl-CoA hydratase / 3-hydroxybutyryl-CoA epimerase / enoyl-CoA isomerase: DOM24_01095.
8) 3-Oxotetradecanoyl-CoA <=> Lauroyl-CoA + Acetyl-CoA. Lauroyl-CoA + Acetyl-CoA <=> CoA + 3-Oxotetradecanoyl-CoA (R03858, EC 2.3.1.16). Catalysed by acetyl-CoA acyltransferase: DOM24_01090.
9) Lauroyl-CoA => 2-trans-Dodecenoyl-CoA. Lauroyl-CoA + FAD <=> 2-trans-Dodecenoyl-CoA + FADH2 (R03857, EC 1.3.8.7, 1.3.8.8). Catalysed by acyl-CoA dehydrogenase: DOM24_05865, DOM24_06460; long-chain-acyl-CoA dehydrogenase: DOM24_08875, DOM24_12600.
10) 2-trans-Dodecenoyl-CoA <=> (S)-3-Hydroxydodecanoyl-CoA. (S)-3-Hydroxydodecanoyl-CoA <=> 2-trans-Dodecenoyl-CoA + H2O (R04170, EC 4.2.1.17). Catalysed by enoyl-CoA hydratase: DOM24_06740, DOM24_14435; 3-hydroxyacyl-CoA dehydrogenase / enoyl-CoA hydratase / 3-hydroxybutyryl-CoA epimerase: DOM24_02800; 3-hydroxyacyl-CoA dehydrogenase / enoyl-CoA hydratase / 3-hydroxybutyryl-CoA epimerase / enoyl-CoA isomerase: DOM24_01095.
11) (S)-3-Hydroxydodecanoyl-CoA <=> 3-Oxododecanoyl-CoA. (S)-3-Hydroxydodecanoyl-CoA + NAD+ <=> 3-Oxododecanoyl-CoA + NADH + H+ (R04741, EC 1.1.1.35). Catalysed by 3-hydroxyacyl-CoA dehydrogenase / enoyl-CoA hydratase / 3-hydroxybutyryl-CoA epimerase: DOM24_02800; 3-hydroxyacyl-CoA dehydrogenase / enoyl-CoA hydratase / 3-hydroxybutyryl-CoA epimerase / enoyl-CoA isomerase: DOM24_01095.
12) 3-Oxododecanoyl-CoA <=> Decanoyl-CoA + Acetyl-CoA. Decanoyl-CoA + Acetyl-CoA <=> CoA + 3-Oxododecanoyl-CoA (R04742, EC 2.3.1.16). Catalysed by acetyl-CoA acyltransferase: DOM24_01090.
13) Decanoyl-CoA => trans-Dec-2-enoyl-CoA. Decanoyl-CoA + FAD <=> trans-Dec-2-enoyl-CoA + FADH2 (R04754, EC 1.3.8.7, 1.3.8.8). Catalysed by acyl-CoA dehydrogenase: DOM24_05865, DOM24_06460; long-chain-acyl-CoA dehydrogenase: DOM24_08875, DOM24_12600.
14) trans-Dec-2-enoyl-CoA <=> (S)-Hydroxydecanoyl-CoA. (S)-Hydroxydecanoyl-CoA <=> trans-Dec-2-enoyl-CoA + H2O (R04744, EC 4.2.1.17). Catalysed by enoyl-CoA hydratase: DOM24_06740, DOM24_14435; 3-hydroxyacyl-CoA dehydrogenase / enoyl-CoA hydratase / 3-hydroxybutyryl-CoA epimerase: DOM24_02800; 3-hydroxyacyl-CoA dehydrogenase / enoyl-CoA hydratase / 3-hydroxybutyryl-CoA epimerase / enoyl-CoA isomerase: DOM24_01095.
15) (S)-Hydroxydecanoyl-CoA <=> 3-Oxodecanoyl-CoA. Reaction R04743.
16) 3-Oxodecanoyl-CoA <=> Octanoyl-CoA + Acetyl-CoA. Octanoyl-CoA + Acetyl-CoA <=> CoA + 3-Oxodecanoyl-CoA (R03778, EC 2.3.1.16). Catalysed by acetyl-CoA acyltransferase: DOM24_01090.
17) Octanoyl-CoA => trans-Oct-2-enoyl-CoA. Octanoyl-CoA + FAD <=> trans-Oct-2-enoyl-CoA + FADH2 (R03777, EC 1.3.8.7, 1.3.8.8). Catalysed by acyl-CoA dehydrogenase: DOM24_05865, DOM24_06460; long-chain-acyl-CoA dehydrogenase: DOM24_08875, DOM24_12600.
18) trans-Oct-2-enoyl-CoA <=> (S)-3-Hydroxyoctanoyl-CoA. (S)-3-Hydroxyoctanoyl-CoA <=> trans-Oct-2-enoyl-CoA + H2O (R04746, EC 4.2.1.17). Catalysed by enoyl-CoA hydratase: DOM24_06740, DOM24_14435; 3-hydroxyacyl-CoA dehydrogenase / enoyl-CoA hydratase / 3-hydroxybutyryl-CoA epimerase: DOM24_02800; 3-hydroxyacyl-CoA dehydrogenase / enoyl-CoA hydratase / 3-hydroxybutyryl-CoA epimerase / enoyl-CoA isomerase: DOM24_01095.
19) (S)-3-Hydroxyoctanoyl-CoA <=> 3-Oxooctanoyl-CoA. (S)-3-Hydroxyoctanoyl-CoA + NAD+ <=> 3-Oxooctanoyl-CoA + NADH + H+ (R04745, EC 1.1.1.35). Catalysed by 3-hydroxyacyl-CoA dehydrogenase / enoyl-CoA hydratase / 3-hydroxybutyryl-CoA epimerase: DOM24_02800; 3-hydroxyacyl-CoA dehydrogenase / enoyl-CoA hydratase / 3-hydroxybutyryl-CoA epimerase / enoyl-CoA isomerase: DOM24_01095.
20) 3-Oxooctanoyl-CoA <=> Hexanoyl-CoA + Acetyl-CoA. Hexanoyl-CoA + Acetyl-CoA <=> CoA + 3-Oxooctanoyl-CoA (R04747, EC 2.3.1.16). Catalysed by acetyl-CoA acyltransferase: DOM24_01090.
21) Hexanoyl-CoA => trans-Hex-2-enoyl-CoA. Hexanoyl-CoA + FAD <=> trans-Hex-2-enoyl-CoA + FADH2 (R04751, EC 1.3.8.1, 1.3.8.7, 1.3.8.8). Catalysed by butyryl-CoA dehydrogenase: DOM24_06745; acyl-CoA dehydrogenase: DOM24_05865, DOM24_06460; long-chain-acyl-CoA dehydrogenase: DOM24_08875, DOM24_12600.
22) trans-Hex-2-enoyl-CoA <=> (S)-Hydroxyhexanoyl-CoA. (S)-Hydroxyhexanoyl-CoA <=> trans-Hex-2-enoyl-CoA + H2O (R04749, EC 4.2.1.17). Catalysed by enoyl-CoA hydratase: DOM24_06740, DOM24_14435; 3-hydroxyacyl-CoA dehydrogenase / enoyl-CoA hydratase / 3-hydroxybutyryl-CoA epimerase: DOM24_02800; 3-hydroxyacyl-CoA dehydrogenase / enoyl-CoA hydratase / 3-hydroxybutyryl-CoA epimerase / enoyl-CoA isomerase: DOM24_01095.
23) (S)-Hydroxyhexanoyl-CoA <=> 3-Oxohexanoyl-CoA. (S)-Hydroxyhexanoyl-CoA + NAD+ <=> 3-Oxohexanoyl-CoA + NADH + H+ (R04748, EC 1.1.1.35). Catalysed by 3-hydroxyacyl-CoA dehydrogenase / enoyl-CoA hydratase / 3-hydroxybutyryl-CoA epimerase: DOM24_02800; 3-hydroxyacyl-CoA dehydrogenase / enoyl-CoA hydratase / 3-hydroxybutyryl-CoA epimerase / enoyl-CoA isomerase: DOM24_01095.
24) 3-Oxohexanoyl-CoA <=> Butanoyl-CoA + Acetyl-CoA. Acetyl-CoA + Butanoyl-CoA <=> CoA + 3-Oxohexanoyl-CoA (R01177, EC 2.3.1.16, 2.3.1.9). Catalysed by acetyl-CoA C-acetyltransferase: DOM24_02805, DOM24_07805, DOM24_10470, DOM24_11560; acetyl-CoA acyltransferase: DOM24_01090.
25) Butanoyl-CoA => Crotonoyl-CoA. Butanoyl-CoA + FAD <=> FADH2 + Crotonoyl-CoA (R01175, EC 1.3.8.1, 1.3.8.7). Catalysed by butyryl-CoA dehydrogenase: DOM24_06745; acyl-CoA dehydrogenase: DOM24_05865, DOM24_06460.
26) Crotonoyl-CoA <=> (S)-3-Hydroxybutanoyl-CoA. (S)-3-Hydroxybutanoyl-CoA <=> Crotonoyl-CoA + H2O (R03026, EC 4.2.1.17). Catalysed by enoyl-CoA hydratase: DOM24_06740, DOM24_14435; 3-hydroxyacyl-CoA dehydrogenase / enoyl-CoA hydratase / 3-hydroxybutyryl-CoA epimerase: DOM24_02800; 3-hydroxyacyl-CoA dehydrogenase / enoyl-CoA hydratase / 3-hydroxybutyryl-CoA epimerase / enoyl-CoA isomerase: DOM24_01095.
27) (S)-3-Hydroxybutanoyl-CoA <=> Acetoacetyl-CoA. (S)-3-Hydroxybutanoyl-CoA + NAD+ <=> Acetoacetyl-CoA + NADH + H+ (R01975, EC 1.1.1.35). Catalysed by 3-hydroxyacyl-CoA dehydrogenase / enoyl-CoA hydratase / 3-hydroxybutyryl-CoA epimerase: DOM24_02800; 3-hydroxyacyl-CoA dehydrogenase / enoyl-CoA hydratase / 3-hydroxybutyryl-CoA epimerase / enoyl-CoA isomerase: DOM24_01095.
28) Acetoacetyl-CoA <=> Acetyl-CoA. 2 Acetyl-CoA <=> CoA + Acetoacetyl-CoA (R00238, EC 2.3.1.16, 2.3.1.9). Catalysed by acetyl-CoA C-acetyltransferase: DOM24_02805, DOM24_07805, DOM24_10470, DOM24_11560; acetyl-CoA acyltransferase: DOM24_01090.

[Further reactions]
- Hexadecanoic acid <=> Palmitoyl-CoA. ATP + Hexadecanoic acid + CoA <=> AMP + Palmitoyl-CoA + Diphosphate (R01280, EC 6.2.1.3). Catalysed by long-chain-fatty-acid---CoA ligase: DOM24_00670, DOM24_08870, DOM24_14415.
- (S)-3-Hydroxybutanoyl-CoA <=> (R)-3-Hydroxybutanoyl-CoA (R03276, EC 5.1.2.3). Catalysed by 3-hydroxyacyl-CoA dehydrogenase / enoyl-CoA hydratase / 3-hydroxybutyryl-CoA epimerase: DOM24_02800; 3-hydroxyacyl-CoA dehydrogenase / enoyl-CoA hydratase / 3-hydroxybutyryl-CoA epimerase / enoyl-CoA isomerase: DOM24_01095.
- Glutaryl-CoA => Crotonoyl-CoA. Glutaryl-CoA + FAD <=> FADH2 + Crotonoyl-CoA + CO2 (R02487, EC 1.3.8.6). Catalysed by glutaryl-CoA dehydrogenase: DOM24_05535.
- cis,cis-3,6-Dodecadienoyl-CoA <=> trans,cis-Lauro-2,6-dienoyl-CoA (R04756, EC 5.3.3.8). Catalysed by 3-hydroxyacyl-CoA dehydrogenase / enoyl-CoA hydratase / 3-hydroxybutyryl-CoA epimerase / enoyl-CoA isomerase: DOM24_01095.
- Primary alcohol <=> Aldehyde. Primary alcohol + NAD+ <=> Aldehyde + NADH + H+ (R00623, EC 1.1.1.1). Catalysed by alcohol dehydrogenase: DOM24_03275; S-(hydroxymethyl)glutathione dehydrogenase / alcohol dehydrogenase: DOM24_06515; alcohol dehydrogenase: DOM24_07880.
- Fatty acid => omega-Hydroxy fatty acid. Fatty acid + Oxygen + 2 Reduced rubredoxin + 2 H+ <=> omega-Hydroxy fatty acid + 2 Oxidized rubredoxin + H2O (R01347, EC 1.14.15.3). Catalysed by alkane 1-monooxygenase: DOM24_10030.
- Oxidized rubredoxin => Reduced rubredoxin. 2 Reduced rubredoxin + NAD+ + H+ <=> 2 Oxidized rubredoxin + NADH (R02000, EC 1.18.1.1, 1.18.1.3). Catalysed by 3-phenylpropionate/trans-cinnamate dioxygenase ferredoxin reductase component: DOM24_01630, DOM24_08200; rubredoxin---NAD+ reductase: DOM24_10215.
- Reduced rubredoxin + Alkane => Primary alcohol + Oxidized rubredoxin. Alkane + 2 Reduced rubredoxin + Oxygen + 2 H+ <=> 2 Oxidized rubredoxin + Primary alcohol + H2O (R02281, EC 1.14.15.3). Catalysed by alkane 1-monooxygenase: DOM24_10030.

[Modules complete in this genome]
- beta-Oxidation, acyl-CoA synthesis (M00086)
- beta-Oxidation (M00087)
